# Campylobacter fetus CFF09A980

Carbohydrate-active enzymes of this genome, by CAZy family (locus or protein name [GenBank protein]).
Taxonomy ID: 196
Lineage: cellular organisms; Bacteria; Pseudomonadati; Campylobacterota; Epsilonproteobacteria; Campylobacterales; Campylobacteraceae; Campylobacter
Glycoside Hydrolases (GH) in 6 proteins; GlycosylTransferases (GT) in 29 proteins; Carbohydrate Esterases (CE) in 1 proteins

GH3
  GZ984_003815 [QMS69287.1]
GH23
  GZ984_005825 [QMS67987.1]
  GZ984_000545 [QMS68687.1]
GH73
  GZ984_008895 [QMS68541.1]
GHnc
  GZ984_009265 [QMS69542.1]
  GZ984_006140 [QMS69452.1]
GT2
  GZ984_008110 [QMS68405.1]
  GZ984_007015 [QMS68198.1]
  GZ984_007080 [QMS68209.1]
  GZ984_004405 [QMS69397.1]
GT4
  GZ984_007110 [QMS68215.1]
  GZ984_007125 [QMS68218.1]
  GZ984_006980 (PglA) [QMS68191.1]
  GZ984_007000 [QMS68195.1]
  GZ984_008125 [QMS68407.1]
  GZ984_006990 [QMS68193.1]
  GZ984_007100 [QMS68213.1]
  GZ984_008140 [QMS68409.1]
  GZ984_006995 [QMS68194.1]
  GZ984_002450 [QMS69047.1]
  GZ984_002430 [QMS69043.1]
  GZ984_002425 [QMS69042.1]
GT9
  GZ984_007085 (RfaQ) [QMS68210.1]
  GZ984_007070 (WaaC) [QMS68207.1]
  GZ984_007130 (WaaF) [QMS68219.1]
  GZ984_007105 [QMS68214.1]
GT19
  GZ984_001640 [QMS68895.1]
GT28
  GZ984_004155 [QMS69350.1]
GT30
  GZ984_005100 (WaaA) [QMS67851.1]
GT51
  GZ984_005045 [QMS67842.1]
GT66
  GZ984_006985 [QMS68192.1]
GT119
  GZ984_005975 [QMS68014.1]
  GZ984_004150 [QMS69349.1]
GTnc
  GZ984_007115 [QMS68216.1]
  GZ984_007990 [QMS68382.1]
CE11
  GZ984_007560 [QMS68297.1]